# Photosynthesis > photophosphorylation > chlororespiration > NADH dehydrogenase-like (NDH) complex > assembly and maintenance > Cpn60 chaperonin heterodimer

Organism: Spirodela polyrhiza
Source: MapMan bin assignment (PLAZA 5.0)

Photosynthesis > photophosphorylation > chlororespiration > NADH dehydrogenase-like (NDH) complex > assembly and maintenance > Cpn60 chaperonin heterodimer > subunit alpha (4):
Spipo17G0043100, Spipo1G0025400, Spipo5G0039700, Spipo16G0039200

Photosynthesis > photophosphorylation > chlororespiration > NADH dehydrogenase-like (NDH) complex > assembly and maintenance > Cpn60 chaperonin heterodimer > subunit beta (2):
- Spipo12G0014200
- Spipo5G0043900

Identifier: 1.1.8.1.6.2
Parent bin: Photosynthesis > photophosphorylation > chlororespiration > NADH dehydrogenase-like (NDH) complex > assembly and maintenance
Child terms with annotated genes: Photosynthesis > photophosphorylation > chlororespiration > NADH dehydrogenase-like (NDH) complex > assembly and maintenance > Cpn60 chaperonin heterodimer > subunit alpha (4); Photosynthesis > photophosphorylation > chlororespiration > NADH dehydrogenase-like (NDH) complex > assembly and maintenance > Cpn60 chaperonin heterodimer > subunit beta (2)
